# Neuroactive ligand-receptor interaction - Calliphora vicina (urban bluebottle blowfly)
KEGG pathway cvj04080
Organism: Calliphora vicina (urban bluebottle blowfly) (Eukaryotes > Animals > Insects > Diptera)
Projected from a reference pathway through KEGG orthologs, so not all of it need apply to this organism.
Only part of this genome's gene assignments is listed here.
Class: Environmental Information Processing > Signaling molecules and interaction

Interactions and regulation (reference wiring, genes placed by orthology)
* Acetylcholine activates mAChR-B/mAChR-A.
* Dopamine activates Dop1R1/Dop2R/Dop1R2.
* Calcitonin activates Dh31-R.
* N-Acetylaspartylglutamate activates Nmdar1/Nmdar2.
* 4-Aminobutanoate activates Grd group (Grd, Rdl, Lcch3, 135957747 [GABRA]).
* Serotonin activates 135961448 [HTR1] group (135961448 [HTR1], 5-HT2B, 5-HT2A, 5-HT7).
* L-Glutamate activates GluRIB/Nmdar1/Nmdar2.
* L-Aspartate activates GluRIB/Nmdar1/Nmdar2.
* L-Cysteate activates GluRIB/Nmdar1/Nmdar2.
* L-Homocysteic acid activates GluRIB/Nmdar1/Nmdar2.
* Gpa2/Gpb5 activates Lgr1.
* Bombesin activates CCHa1-R/CCHa2-R.
* Porphyrin activates Tspo.
* Adenosine activates AdoR.
* 4-Aminobutanoate activates GABA-B-R3/GABA-B-R1/GABA-B-R2.
* Progesterone activates 135956649 [PGRMC1_2].
* Progesterone activates 135956649 [PGRMC1_2].

Genes
* mAChR-B (135953887): muscarinic acetylcholine receptor M3 [K04131]
* mAChR-A (135962057): muscarinic acetylcholine receptor M3 [K04131]
* Dop1R1 (135949949): dopamine receptor D1 [K04144]
* Dop2R (135958526): dopamine receptor D2 [K04145]
* Dop1R2 (135954088): dopamine receptor D1-like [K04148]
* 135961448: 5-hydroxytryptamine receptor 2A-like [K04153]
* 5-HT2B (135948951): 5-hydroxytryptamine receptor 2 [K04157]
* 5-HT2A (135964139): 5-hydroxytryptamine receptor 2 [K04157]
* 5-HT7 (135958188): 5-hydroxytryptamine receptor 7 [K04163]
* CCHa1-R (135960752): bombesin receptor subtype-3 [K04170]
* CCHa2-R (135961151): bombesin receptor subtype-3 [K04170]
* 135956699: cholecystokinin A receptor [K04194]
* TkR86C (135963350): tachykinin receptor 3 [K04224]
* TkR99D (135964178): tachykinin receptor 3 [K04224]
* Lgr1 (135957685): thyrotropin receptor [K04249]
* AdoR (135958181): adenosine receptor A2a [K04266]
* Dh31-R (135961767): calcitonin receptor-like [K04577]
* Dh44-R1 (135961454): corticotropin releasing hormone receptor 1 [K04578]
* Dh44-R2 (135961844): corticotropin releasing hormone receptor 1 [K04578]
* GABA-B-R3 (135949923): gamma-aminobutyric acid type B receptor [K04615]
* GABA-B-R1 (135951345): gamma-aminobutyric acid type B receptor [K04615]
* GABA-B-R2 (135963869): gamma-aminobutyric acid type B receptor [K04615]
* 135948733: neuromedin U receptor 1 [K05052]
* PK1-R (135954463): neuromedin U receptor 1 [K05052]
* CapaR (135955098): neuromedin U receptor 1 [K05052]
* Grd (135955737): gamma-aminobutyric acid receptor subunit alpha [K05175]
* 135957747: gamma-aminobutyric acid receptor subunit alpha [K05175]
* Rdl (135955244): gamma-aminobutyric acid receptor subunit beta [K05181]
* Lcch3 (135957710): gamma-aminobutyric acid receptor subunit beta [K05181]
* GluRIB (135953544): glutamate receptor 3 [K05199]
* Nmdar1 (135964205): glutamate receptor ionotropic, NMDA 1 [K05208]
* Nmdar2 (135956684): glutamate receptor ionotropic, NMDA 2B [K05210]
* Tspo (135956937): translocator protein [K05770]
* SIFaR (135953955): neuropeptide FF receptor 2 [K08375]
* CCAP-R (135948810): neuropeptide S receptor [K08376]
* 135956649: membrane-associated progesterone receptor component [K17278]
* Gpa2 (135952412): glycoprotein hormone alpha-2 [K25483]
* Gpb5 (135952650): glycoprotein hormone beta-5 [K25484]
